Leukocyte transendothelial migration - Lemur catta (Ring-tailed lemur)
KEGG pathway lcat04670
Organism: Lemur catta (Ring-tailed lemur) (Eukaryotes > Animals > Mammals > Primates)
Derived from the reference map by orthology, which does not show that the pathway is active here.
Class: Organismal Systems > Immune system

[Interactions and regulation (reference wiring, genes placed by orthology)]
RAPGEF4/RAPGEF3 activates the complex of RAP1A/RAP1B + RASSF5.
The complex of RAP1A/RAP1B + RASSF5 activates the complex of ITGB1 + ITGA4, the complex of ITGAL + ITGB2/123630775 [ITGB2] and the complex of ITGAM + ITGB2/123630775 [ITGB2].
The complex of ITGAL + ITGB2/123630775 [ITGB2] activates VAV3/VAV1/VAV2.
The complex of ITGAL + ITGB2/123630775 [ITGB2] acts indirectly on PTK2B.
VAV3/VAV1/VAV2 activates RHOA/123643616 [RHOA].
RHOA/123643616 [RHOA] activates ROCK1/ROCK2.
ROCK1/ROCK2 activates MYL2 group (MYL2, MYL7, MYL9, MYL11, 123621565 [MYL12], 123621566 [MYL12], 123628100 [MYL12]).
PTK2B acts indirectly on VAV3/VAV1/VAV2.
VAV3/VAV1/VAV2 activates RAC2, CDC42 and RAC1.
JAM3 binds the complex of ITGB2/123630775 [ITGB2] + ITGAM.
F11R binds the complex of ITGB2/123630775 [ITGB2] + ITGAL.
VCAM1 binds the complex of ITGB1 + ITGA4 and MSN/EZR.
VCAM1 acts indirectly on PIK3CB group (PIK3CB, PIK3CA, PIK3CD, PIK3R2, PIK3R1, 123634187 [PIK3R1_2_3]).
MSN/EZR acts indirectly on ACTB/ACTG1.
PIK3CB group acts indirectly on RAC1.
RAC1 activates the complex of 123625377 [CYBA] + NCF2 + NCF1 + NCF4.
MSN/EZR binds ICAM1.
ICAM1 binds the complex of ITGAL + ITGB2/123630775 [ITGB2].
ICAM1 activates PLCG1/PLCG2.
ICAM1 acts indirectly on RHOA/123643616 [RHOA].
RHOA/123643616 [RHOA] acts indirectly on PTK2, PXN and BCAR1.
ROCK1/ROCK2 activates MYL2 group by phosphorylation.
MYL2 group activates ACTB/ACTG1.
ACTB/ACTG1 binds CTNNA2/CTNNA1/CTNNA3.
CTNNA2/CTNNA1/CTNNA3 binds CTNNB1.
THY1 binds the complex of ITGAM + ITGB2/123630775 [ITGB2].
THY1 inhibits ARHGAP35/ARHGAP5.
ARHGAP35/ARHGAP5 inhibits RHOA/123643616 [RHOA].
CXCL12 binds CXCR4.
CXCR4 binds GNAI2/GNAI3/GNAI1.
CXCR4 acts indirectly on PTK2B.
GNAI2/GNAI3/GNAI1 activates PIK3CB group.
PIK3CB group activates ITK/TXK.
ITK/TXK activates VAV3/VAV1/VAV2.
JAM2 binds the complex of ITGB1 + ITGA4.
CD99/CD99L2 binds CD99/CD99L2.
PECAM1 binds CTNNB1.
PECAM1 dissociates from PECAM1.
PRKCA/PRKCB/PRKCG acts indirectly on PTK2, PXN and BCAR1.
RAP1A/RAP1B inhibits RHOA/123643616 [RHOA] and SIPA1.
RAP1A/RAP1B binds AFDN.
CLDN5 group (CLDN5, CLDN23, CLDN2, CLDN34, CLDN18, CLDN11, CLDN1, CLDN14, CLDN15, CLDN9, CLDN6, CLDN3, CLDN4, CLDN20, CLDN19, CLDN22, CLDN25, CLDN16, CLDN17, CLDN8, CLDN12, CLDN7, OCLN, ESAM, 123629082 [CLDN], 123638663 [CLDN], 123644335 [CLDN]) binds CLDN5 group.
CDH5 binds CTNND1 and CTNNB1.
CDH5 dissociates from CDH5.

[Genes]
PIK3CB (123629856): phosphatidylinositol 4,5-bisphosphate 3-kinase catalytic subunit beta isoform isoform X1 [K00922; EC 2.7.1.153]
PIK3CA (123630278): phosphatidylinositol 4,5-bisphosphate 3-kinase catalytic subunit alpha isoform [K00922; EC 2.7.1.153]
PIK3CD (123634506): phosphatidylinositol 4,5-bisphosphate 3-kinase catalytic subunit delta isoform [K00922; EC 2.7.1.153]
PLCG1 (123622735): 1-phosphatidylinositol 4,5-bisphosphate phosphodiesterase gamma-1 isoform X1 [K01116; EC 3.1.4.11]
MMP2 (123625360): 72 kDa type IV collagenase [K01398; EC 3.4.24.24]
MMP9 (123622569): matrix metalloproteinase-9 [K01403; EC 3.4.24.35]
CTNNB1 (123623521): catenin beta-1 [K02105]
123634187: phosphatidylinositol 3-kinase regulatory subunit gamma [K02649]
PIK3R2 (123639706): phosphatidylinositol 3-kinase regulatory subunit beta [K02649]
PIK3R1 (123648578): phosphatidylinositol 3-kinase regulatory subunit alpha isoform X1 [K02649]
PRKCA (123621118): protein kinase C alpha type isoform X1 [K02677; EC 2.7.11.13]
CXCR4 (123643287): C-X-C chemokine receptor type 4 [K04189]
RAPGEF4 (123644044): rap guanine nucleotide exchange factor 4 isoform X1 [K04351]
RAP1A (123635037): ras-related protein Rap-1A [K04353]
RAC1 (123631548): ras-related C3 botulinum toxin substrate 1 [K04392]
CDC42 (123635868): cell division control protein 42 homolog [K04393]
MAPK14 (123632869): mitogen-activated protein kinase 14 isoform X1 [K04441; EC 2.7.11.24]
MAPK13 (123632871): mitogen-activated protein kinase 13 [K04441; EC 2.7.11.24]
MAPK12 (123640770): mitogen-activated protein kinase 12 [K04441; EC 2.7.11.24]
MAPK11 (123640771): mitogen-activated protein kinase 11 isoform X1 [K04441; EC 2.7.11.24]
RHOA (123623278): transforming protein RhoA [K04513]
123643616: transforming protein RhoA-like [K04513]
ROCK1 (123621906): rho-associated protein kinase 1 [K04514; EC 2.7.11.39]
GNAI2 (123623249): guanine nucleotide-binding protein G(i) subunit alpha-2 [K04630]
GNAI3 (123635002): guanine nucleotide-binding protein G(i) subunit alpha-3 [K04630]
GNAI1 (123647150): guanine nucleotide-binding protein G(i) subunit alpha-1 [K04630]
CTNND1 (123642713): catenin delta-1 isoform X1 [K05690]
CTNNA2 (123637107): catenin alpha-2 isoform X1 [K05691]
CTNNA1 (123637827): catenin alpha-1 [K05691]
CTNNA3 (123650014): catenin alpha-3 [K05691]
ACTB (123631525): actin, cytoplasmic 1 [K05692]
ACTG1 (123650686): actin, cytoplasmic 2 [K05692]
ACTN4 (123624368): alpha-actinin-4 isoform X1 [K05699]
ACTN1 (123647516): alpha-actinin-1 isoform X1 [K05699]
VCL (123650282): vinculin isoform X1 [K05700]
AFDN (123633458): LOW QUALITY PROTEIN: afadin [K05702]
ITGAL (123632733): integrin alpha-L isoform X1 [K05718]
ITGB1 (123626683): integrin beta-1 isoform X1 [K05719]
PTK2 (123644599): focal adhesion kinase 1 isoform X1 [K05725; EC 2.7.10.2]
BCAR1 (123625428): breast cancer anti-estrogen resistance protein 1 isoform X1 [K05726]
VAV3 (123634968): guanine nucleotide exchange factor VAV3 [K05730]
VAV1 (123635877): proto-oncogene vav isoform X1 [K05730]
VAV2 (123645814): guanine nucleotide exchange factor VAV2 [K05730]
ARHGAP35 (123623910): rho GTPase-activating protein 35 [K05732]
PXN (123625938): paxillin isoform X1 [K05760]
MSN (123628595): moesin [K05763]
PLCG2 (123625473): 1-phosphatidylinositol 4,5-bisphosphate phosphodiesterase gamma-2 [K05859; EC 3.1.4.11]
PTK2B (123626648): protein-tyrosine kinase 2-beta isoform X1 [K05871; EC 2.7.10.2]
CLDN5 (123626263): claudin-5 [K06087]
CLDN23 (123626467): claudin-23 [K06087]
CLDN2 (123628286): claudin-2 [K06087]
CLDN34 (123628601): claudin-34 [K06087]
123629082: LOW QUALITY PROTEIN: claudin-34-like [K06087]
CLDN18 (123629535): claudin-18 [K06087]
CLDN11 (123630257): claudin-11 [K06087]
CLDN1 (123630386): claudin-1 [K06087]
CLDN14 (123630729): claudin-14 [K06087]
CLDN15 (123631662): claudin-15 [K06087]
CLDN9 (123632283): claudin-9 [K06087]
CLDN6 (123632284): claudin-6 [K06087]
CLDN3 (123632626): claudin-3 [K06087]
CLDN4 (123632627): claudin-4 [K06087]
CLDN20 (123633400): claudin-20 [K06087]
CLDN19 (123634276): claudin-19 [K06087]
CLDN22 (123638662): claudin-22 [K06087]
123638663: putative claudin-24 [K06087]
CLDN25 (123641928): putative claudin-25 [K06087]
CLDN16 (123641951): LOW QUALITY PROTEIN: claudin-16 [K06087]
CLDN17 (123642641): claudin-17 [K06087]
CLDN8 (123642648): claudin-8 [K06087]
123644335: uncharacterized protein LOC123644335 [K06087]
CLDN12 (123647140): claudin-12 [K06087]
CLDN7 (123650858): claudin-7 [K06087]
OCLN (123648628): occludin [K06088]
F11R (123635203): junctional adhesion molecule A [K06089]
VASP (123623950): LOW QUALITY PROTEIN: vasodilator-stimulated phosphoprotein [K06274]
ITGAM (123632686): integrin alpha-M isoform X1 [K06461]
123630775: LOW QUALITY PROTEIN: integrin beta-2-like [K06464]
ITGB2 (123630818): integrin beta-2 [K06464]
PECAM1 (123620530): platelet endothelial cell adhesion molecule isoform X1 [K06471]
ITGA4 (123643670): integrin alpha-4 [K06483]
ICAM1 (123634153): intercellular adhesion molecule 1 [K06490]
THY1 (123641468): thy-1 membrane glycoprotein [K06514]
CD99 (123628280): CD99 antigen [K06520]
CD99L2 (123628587): CD99 antigen-like protein 2 isoform X1 [K06520]
VCAM1 (123635347): vascular cell adhesion protein 1 isoform X1 [K06527]
CDH5 (123624983): cadherin-5 [K06533]
JAM2 (123630656): junctional adhesion molecule B [K06735]
JAM3 (123641138): junctional adhesion molecule C [K06785]
ESAM (123641189): endothelial cell-selective adhesion molecule [K06787]
PTPN11 (123626029): tyrosine-protein phosphatase non-receptor type 11 isoform X1 [K07293; EC 3.1.3.48]
ITK (123638024): tyrosine-protein kinase ITK/TSK [K07363; EC 2.7.10.2]
RAP1B (123639540): ras-related protein Rap-1b [K07836]
RAC2 (123639294): ras-related C3 botulinum toxin substrate 2 isoform X1 [K07860]
RHOH (123637383): rho-related GTP-binding protein RhoH [K07873]
EZR (123633419): ezrin isoform X1 [K08007]
123625377: cytochrome b-245 light chain isoform X1 [K08009]
NCF2 (123627031): neutrophil cytosol factor 2 [K08010]
NCF1 (123632639): neutrophil cytosol factor 1 [K08011]
NCF4 (123639303): neutrophil cytosol factor 4 isoform X1 [K08012]
SIPA1 (123641354): signal-induced proliferation-associated protein 1 isoform X1 [K08013]
RAPGEF3 (123640470): rap guanine nucleotide exchange factor 3 isoform X1 [K08014]
RASSF5 (123627130): ras association domain-containing protein 5 isoform X1 [K08015]
TXK (123624817): tyrosine-protein kinase TXK isoform X1 [K08016; EC 2.7.10.2]
CXCL12 (123649875): stromal cell-derived factor 1 isoform X1 [K10031]
MYL2 (123626055): myosin regulatory light chain 2, ventricular/cardiac muscle isoform [K10351]
MYL7 (123647604): myosin regulatory light chain 2, atrial isoform [K12754]
MYL9 (123622378): myosin regulatory light polypeptide 9 [K12755]
123621565: myosin regulatory light polypeptide 9 [K12757]
123621566: myosin regulatory light chain 12B [K12757]
123628100: myosin regulatory light polypeptide 9-like [K12757]
MYL11 (123632745): myosin regulatory light chain 2, skeletal muscle isoform [K12758]
ARHGAP5 (123650304): rho GTPase-activating protein 5 isoform X1 [K13709]
ROCK2 (123636599): rho-associated protein kinase 2 isoform X1 [K17388; EC 2.7.11.39]
PRKCB (123632490): protein kinase C beta type isoform X1 [K19662; EC 2.7.11.13]
PRKCG (123624654): LOW QUALITY PROTEIN: protein kinase C gamma type [K19663; EC 2.7.11.13]
